A KEGG organism pathway
Organism: Athene cunicularia (burrowing owl) (Eukaryotes > Animals > Birds > Strigiformes)
Genes are placed on KEGG's reference pathway by orthology. The organism may not use every step.
Only part of this genome's gene assignments is listed here.

Interactions and regulation (reference wiring, genes placed by orthology):
NECTIN1/NECTIN3 binds NECTIN1/NECTIN3.
NECTIN1/NECTIN3 activates PARD3.
NECTIN1/NECTIN3 acts indirectly on SRC.
SRC activates FARP2 by phosphorylation.
SRC acts indirectly on RAC1/RAC2/RAC3.
FARP2 activates CDC42.
CDC42 activates WASL and IQGAP1.
CDC42 acts indirectly on RAC1/RAC2/RAC3.
WASL activates ACTB/113483859 [ACTB_G1].
ACTB/113483859 [ACTB_G1] binds ACTN1, VCL, TJP1 and CTNNA2/CTNNA3/CTNNA1.
ACTN1 binds LMO7 and SSX2IP.
LMO7 binds AFDN.
AFDN binds NECTIN1/NECTIN3.
AFDN activates ACTB/113483859 [ACTB_G1].
SSX2IP binds AFDN.
CTNNA2/CTNNA3/CTNNA1 binds ACTN1, VCL and CTNNB1.
VCL binds SORBS1.
SORBS1 binds AFDN.
IQGAP1 activates ACTB/113483859 [ACTB_G1].
RAC1/RAC2/RAC3 activates IQGAP1 and the complex of WASF2 group (WASF2, WASF1, WASF3, 113479945 [WASF3]) + BAIAP2.
The complex of WASF2 group + BAIAP2 activates ACTB/113483859 [ACTB_G1].
CTNND1 activates RAC1 group (RAC1, CDC42, RAC2, RAC3).
RAC1 group inhibits IQGAP1.
ACP1 activates CTNNB1 by dephosphorylation.
PTPRM activates CTNNB1 and CTNND1 by dephosphorylation.
113484597 [CDH1] binds 113484597 [CDH1] and CTNNB1.
CSNK2A2/CSNK2A1 activates CTNNB1 by phosphorylation.
RHOA/RHOC activates ACTB/113483859 [ACTB_G1].
PTPRB activates CTNNB1 by dephosphorylation.
PTPRF activates CTNNB1 by dephosphorylation.
PTPN1 activates CTNNB1 by dephosphorylation.
PTPN6 activates CTNND1 by dephosphorylation.
PTPRJ activates CTNND1 by dephosphorylation.
CTNND1 inhibits RHOA/RHOC.
TCF7/TCF7L2/LEF1 binds CTNNB1.
IGF1R inhibits CTNNB1 by phosphorylation.
CTNNB1 activates CTNNB1.
113484597 [CDH1] dissociates from 113484597 [CDH1] and CTNNB1.
IQGAP1 inhibits CTNNB1.
SRC inhibits CTNNB1 by phosphorylation.
YES1 inhibits CTNND1 by phosphorylation.
YES1 activates FYN and FER by phosphorylation.
FER inhibits CTNNB1 and CTNND1 by phosphorylation.
FYN inhibits CTNNB1 and CTNND1 by phosphorylation.
CTNNA2/CTNNA3/CTNNA1 dissociates from CTNNB1 and ACTB/113483859 [ACTB_G1].
CTNNA2/CTNNA3/CTNNA1 binds TJP1 and AFDN.
ACTB/113483859 [ACTB_G1] binds AFDN.
CDH5 binds CDH5.
CDH5 binds CTNNB1.
CTNNB1 binds CCM2.
CCM2 binds PDCD10 and SMURF1/SMURF2.
SMURF1/SMURF2 inhibits RHOA/RHOC by ubiquitination.
RHOA/RHOC activates ROCK1/ROCK2.
ROCK1/ROCK2 activates MYL2 group (MYL2, MYL9, MYL10, 113476325 [MYL12], 113476326 [MYL12]) by phosphorylation.
MET inhibits CTNND1 and CTNNB1 by phosphorylation.
EGFR inhibits CTNND1 and CTNNB1 by phosphorylation.
EGFR acts indirectly on MAPK1.
MAPK1 acts indirectly on SNAI2.
TGFBR2/TGFBR1/113482298 [TGFBR2] acts indirectly on SNAI1 and the complex of SMAD4 + SMAD3.
HEG1 binds KRIT1.
KRIT1 binds CCM2 and RAP1A/RAP1B.
RAP1A/RAP1B binds RADIL.
ARHGAP29 inhibits RHOA/RHOC.
MAP3K7 activates NLK by phosphorylation.

Genes:
CTNNB1 (113476513): catenin beta-1 isoform X1 [K02105]
TCF7 (113485114): transcription factor 7 [K02620]
CSNK2A2 (113484410): casein kinase II subunit alpha' [K03097; EC 2.7.11.1]
CSNK2A1 (113487710): casein kinase II subunit alpha [K03097; EC 2.7.11.1]
PARD3 (113477218): partitioning defective 3 homolog [K04237]
RAP1A (113488776): ras-related protein Rap-1A [K04353]
EGFR (113477535): epidermal growth factor receptor isoform X1 [K04361; EC 2.7.10.1]
MAPK1 (113486052): mitogen-activated protein kinase 1 [K04371; EC 2.7.11.24]
TGFBR2 (113477102): TGF-beta receptor type-2 [K04388; EC 2.7.11.30]
113482298: TGF-beta receptor type-2-like isoform X1 [K04388; EC 2.7.11.30]
RAC1 (113485871): ras-related C3 botulinum toxin substrate 1 [K04392]
CDC42 (113487836): cell division control protein 42 homolog isoform X1 [K04393]
MAP3K7 (113478050): mitogen-activated protein kinase kinase kinase 7 isoform X1 [K04427; EC 2.7.11.25]
NLK (113487042): serine/threonine-protein kinase NLK isoform X1 [K04468; EC 2.7.11.24]
TCF7L2 (113481635): transcription factor 7-like 2 isoform X1 [K04491]
LEF1 (113479673): lymphoid enhancer-binding factor 1 [K04492]
CREBBP (113485808): CREB-binding protein [K04498; EC 2.3.1.48]
EP300 (113490095): histone acetyltransferase p300 isoform X1 [K04498; EC 2.3.1.48]
SMAD4 (113490495): mothers against decapentaplegic homolog 4 [K04501]
RHOA (113485019): transforming protein RhoA [K04513]
RHOC (113488804): rho-related GTP-binding protein RhoC [K04513]
ROCK1 (113476436): rho-associated protein kinase 1 isoform X1 [K04514; EC 2.7.11.39]
TGFBR1 (113476683): TGF-beta receptor type-1 [K04674; EC 2.7.11.30]
SMURF1 (113485619): E3 ubiquitin-protein ligase SMURF1 [K04678; EC 2.3.2.26]
SMURF2 (113486714): E3 ubiquitin-protein ligase SMURF2 isoform X1 [K04678; EC 2.3.2.26]
IGF1R (113483985): insulin-like growth factor 1 receptor [K05087; EC 2.7.10.1]
MET (113491414): hepatocyte growth factor receptor isoform X1 [K05099; EC 2.7.10.1]
BAIAP2 (113486970): brain-specific angiogenesis inhibitor 1-associated protein 2 [K05627]
113484597: cadherin 1, type 1, E-cadherin [K05689]
CTNND1 (113481096): catenin (cadherin-associated protein), delta 1 [K05690]
CTNNA2 (113479032): catenin alpha [K05691]
CTNNA3 (113481923): catenin alpha [K05691]
CTNNA1 (113485071): catenin alpha [K05691]
113483859: actin, cytoplasmic type 5 [K05692]
ACTB (113485595): actin, cytoplasmic 1 [K05692]
PTPRM (113476108): receptor-type tyrosine-protein phosphatase mu [K05693; EC 3.1.3.48]
PTPRB (113489434): receptor-type tyrosine-protein phosphatase beta [K05694; EC 3.1.3.48]
PTPRF (113483126): receptor-type tyrosine-protein phosphatase F isoform X1 [K05695; EC 3.1.3.48]
PTPN1 (113487420): tyrosine-protein phosphatase non-receptor type 1 [K05696; EC 3.1.3.48]
PTPN6 (113477279): tyrosine-protein phosphatase non-receptor type 6 [K05697; EC 3.1.3.48]
PTPRJ (113480971): receptor-type tyrosine-protein phosphatase eta [K05698; EC 3.1.3.48]
ACTN1 (113480355): alpha-actinin-1 isoform X1 [K05699]
VCL (113481644): vinculin [K05700]
TJP1 (113483880): tight junction protein 1 [K05701]
AFDN (113478737): afadin [K05702]
FYN (113477834): tyrosine-protein kinase Fyn isoform X1 [K05703; EC 2.7.10.2]
SRC (113487500): proto-oncogene tyrosine-protein kinase Src isoform X1 [K05704; EC 2.7.10.2]
YES1 (113476770): tyrosine-protein kinase Yes [K05705; EC 2.7.10.2]
SNAI2 (113477351): snail 2 [K05706]
SNAI1 (113487639): snail 1 [K05707]
WASF2 (113488382): wiskott-Aldrich syndrome protein family member 2 [K05748]
WASF1 (113478707): wiskott-Aldrich syndrome protein family member 1 [K05753]
NECTIN1 (113488445): poliovirus receptor-related protein 1 [K06081]
FARP2 (113483673): FERM, RhoGEF and pleckstrin domain protein 2 [K06082]
WASF3 (113479757): wiskott-Aldrich syndrome protein family member 3 [K06083]
113479945: wiskott-Aldrich syndrome protein family member 3-like isoform X1 [K06083]
LMO7 (113479620): F-box protein 20 [K06084]
SSX2IP (113482712): synovial sarcoma, X breakpoint 2 interacting protein [K06085]
SORBS1 (113481645): sorbin and SH3 domain-containing protein 1 [K06086]
CDH5 (113484477): cadherin 5, type 2, VE-cadherin [K06533]
NECTIN3 (113482461): poliovirus receptor-related protein 3 [K06592]
RAP1B (113487398): ras-related protein Rap-1b [K07836]
RAC2 (113490117): ras-related C3 botulinum toxin substrate 2 [K07860]
RAC3 (113486843): ras-related C3 botulinum toxin substrate 3 [K07861]
FER (113489613): tyrosine-protein kinase Fer isoform X1 [K08889; EC 2.7.10.2]
MYL2 (113486078): myosin regulatory light chain 2, ventricular/cardiac muscle isoform [K10351]
MYL9 (113490665): myosin regulatory light polypeptide 9 [K12755]
MYL10 (113487097): myosin regulatory light chain 10 [K12756]
113476325: myosin regulatory light chain 12 [K12757]
113476326: myosin regulatory light chain 12 [K12757]
ACP1 (113478850): low molecular weight phosphotyrosine protein phosphatase [K14394; EC 3.1.3.2, 3.1.3.48]
IQGAP1 (113483871): ras GTPase-activating-like protein IQGAP1 [K16848]
ROCK2 (113477643): rho-associated protein kinase 2 isoform X1 [K17388; EC 2.7.11.39]
KRIT1 (113477433): Krev interaction trapped protein 1 [K17705]
PDCD10 (113483528): programmed cell death protein 10 [K18269]
ARHGAP29 (113483162): rho GTPase-activating protein 29 isoform X1 [K20644]
SMAD3 (113484131): mothers against decapentaplegic homolog 3 [K23605]
WASL (113491197): neural Wiskott-Aldrich syndrome protein isoform X1 [K23612]
HEG1 (113482003): protein HEG [K24472]
CCM2 (113476853): cerebral cavernous malformations 2 [K26416]
RADIL (113485543): Ras-associating and dilute domain-containing protein [K26418]

This pathway is Adherens junction - Athene cunicularia (burrowing owl).
KEGG pathway acun04520
Class: Cellular Processes > Cellular community - eukaryotes

Cell-cell adherens junctions (AJs), the most common type of intercellular adhesions, are important for maintaining tissue architecture and cell polarity and can limit cell movement and proliferation. At AJs, E-cadherin serves as an essential cell adhesion molecules (CAMs). The cytoplasmic tail binds beta-catenin, which in turn binds alpha-catenin. Alpha-catenin is associated with F-actin bundles directly and indirectly. The integrity of the cadherin-catenin complex is negatively regulated by phosphorylation of beta-catenin by receptor tyrosine kinases (RTKs) and cytoplasmic tyrosine kinases (Fer, Fyn, Yes, and Src), which leads to dissociation of the cadherin-catenin complex. Integrity of this complex is positively regulated by beta -catenin phosphorylation by casein kinase II, and dephosphorylation by protein tyrosine phosphatases. Changes in the phosphorylation state of beta-catenin affect cell-cell adhesion, cell migration and the level of signaling beta-catenin. Wnt signaling acts as a positive regulator of beta-catenin by inhibiting beta-catenin degradation, which stabilizes beta-catenin, and causes its accumulation. Cadherin may acts as a negative regulator of signaling beta-catenin as it binds beta-catenin at the cell surface and thereby sequesters it from the nucleus. Nectins also function as CAMs at AJs, but are more highly concentrated at AJs than E-cadherin. Nectins transduce signals through Cdc42 and Rac, which reorganize the actin cytoskeleton, regulate the formation of AJs, and strengthen cell-cell adhesion.
